A KEGG organism pathway
Organism: Desulfobacca acetoxidans (Prokaryotes > Bacteria > Thermodesulfobacteriota > Desulfobacca)
Genes are placed on KEGG's reference pathway by orthology. The organism may not use every step.
Only part of this genome's gene assignments is listed here.

Reaction sequence 1:
Step 1: L-Glutamate => N-Acetyl-L-glutamate. Acetyl-CoA + L-Glutamate <=> CoA + N-Acetyl-L-glutamate (R00259, EC 2.3.1.1). Catalysed by amino-acid N-acetyltransferase: Desac_2737; glutamate N-acetyltransferase / amino-acid N-acetyltransferase: Desac_2740.
Step 2: N-Acetyl-L-glutamate => N-Acetyl-L-glutamate 5-phosphate. ATP + N-Acetyl-L-glutamate <=> ADP + N-Acetyl-L-glutamate 5-phosphate (R02649, EC 2.7.2.8). Catalysed by acetylglutamate kinase: Desac_2476.
Step 3: N-Acetyl-L-glutamate 5-phosphate => N-Acetyl-L-glutamate 5-semialdehyde. N-Acetyl-L-glutamate 5-semialdehyde + Orthophosphate + NADP+ <=> N-Acetyl-L-glutamate 5-phosphate + NADPH + H+ (R03443, EC 1.2.1.38). Catalysed by N-acetyl-gamma-glutamyl-phosphate reductase: Desac_0138.
Step 4: N-Acetyl-L-glutamate 5-semialdehyde => N-Acetylornithine. N-Acetylornithine + 2-Oxoglutarate <=> N-Acetyl-L-glutamate 5-semialdehyde + L-Glutamate (R02283, EC 2.6.1.11). Catalysed by acetylornithine/N-succinyldiaminopimelate aminotransferase: Desac_2477.
Step 5: N-Acetylornithine <=> L-Ornithine. N-Acetylornithine + L-Glutamate <=> L-Ornithine + N-Acetyl-L-glutamate (R02282, EC 2.3.1.35). Catalysed by glutamate N-acetyltransferase / amino-acid N-acetyltransferase: Desac_2740.

Reaction sequence 2:
Step 1: Carbamoyl phosphate + L-Ornithine => L-Citrulline. Carbamoyl phosphate + L-Ornithine <=> Orthophosphate + L-Citrulline (R01398, EC 2.1.3.3). Catalysed by ornithine carbamoyltransferase: Desac_2478.
Step 2: L-Citrulline + L-Aspartate => N-(L-Arginino)succinate. ATP + L-Citrulline + L-Aspartate <=> AMP + Diphosphate + N-(L-Arginino)succinate (R01954, EC 6.3.4.5). Catalysed by argininosuccinate synthase: Desac_2482.
Step 3: N-(L-Arginino)succinate => L-Arginine + Fumarate. N-(L-Arginino)succinate <=> Fumarate + L-Arginine (R01086, EC 4.3.2.1). Catalysed by argininosuccinate lyase: Desac_2485.

Reaction sequence 3 (genes listed for only part of it):
Step 1: Ammonia => L-Glutamine. ATP + L-Glutamate + Ammonia <=> ADP + Orthophosphate + L-Glutamine (R00253, EC 6.3.1.2). Catalysed by glutamine synthetase: Desac_1040.
Step 2: L-Glutamine => Carbamoyl phosphate. 2 ATP + L-Glutamine + HCO3- + H2O <=> 2 ADP + Orthophosphate + L-Glutamate + Carbamoyl phosphate (R00575, EC 6.3.5.5). Catalysed by carbamoyl-phosphate synthase large subunit: Desac_1050, Desac_2147; carbamoyl-phosphate synthase small subunit: Desac_1041.
Step 3: Carbamoyl phosphate => L-Citrulline. Reaction R01398 (Desac_2478), as in step 1 of reaction sequence 2.
Step 4: L-Citrulline => N-(L-Arginino)succinate. Reaction R01954 (Desac_2482), as in step 2 of reaction sequence 2.
Step 5: N-(L-Arginino)succinate => L-Arginine. Reaction R01086 (Desac_2485), as in step 3 of reaction sequence 2.
Step 6: L-Arginine => CO2 + Ammonia. Reaction R13308.

Further reactions:
L-Glutamate <=> Ammonia. L-Glutamate + NAD+ + H2O <=> 2-Oxoglutarate + Ammonia + NADH + H+ (R00243, EC 1.4.1.3). Catalysed by glutamate dehydrogenase (NAD(P)+): Desac_1897, Desac_2438.
L-Glutamate <=> Ammonia. L-Glutamate + NADP+ + H2O <=> 2-Oxoglutarate + Ammonia + NADPH + H+ (R00248, EC 1.4.1.3). Catalysed by glutamate dehydrogenase (NAD(P)+): Desac_1897, Desac_2438.
L-Glutamine => Ammonia. L-Glutamine + H2O <=> L-Glutamate + Ammonia (R00256, EC 3.5.1.2, 6.3.5.5). Catalysed by carbamoyl-phosphate synthase large subunit: Desac_1050, Desac_2147; carbamoyl-phosphate synthase small subunit: Desac_1041; phosphoribosylformylglycinamidine synthase subunit PurQ / glutaminase: Desac_1862.
2-Oxoglutarate => L-Glutamate. L-Aspartate + 2-Oxoglutarate <=> Oxaloacetate + L-Glutamate (R00355, EC 2.6.1.1). Catalysed by aspartate aminotransferase: Desac_2427; aspartate aminotransferase: Desac_0380.

The pathway described above: Arginine biosynthesis - Desulfobacca acetoxidans
KEGG pathway dao00220
Class: Metabolism > Amino acid metabolism

Modules complete in this genome:
Ornithine biosynthesis, glutamate => ornithine (M00028)
Arginine biosynthesis, ornithine => arginine (M00844)
